CTP biosynthesis via salvage pathway in Notodromas monacha

Class: Pyrimidine metabolism. Proteins placed by automatic annotation (unreviewed entries).

Sub-pathway: CTP from cytidine
Step 1 of 3: uridine/cytidine kinase (EC 2.7.1.48). Genes: NMOB1V02_LOCUS1519 (A0A7R9BEA4), NMOB1V02_LOCUS12099 (A0A7R9GL82)
  cytidine + ATP = CMP + ADP + H(+) [RHEA:24674]
  uridine + ATP = UMP + ADP + H(+) [RHEA:16825]

Not placed at a step:
Other members. Genes: NMOB1V02_LOCUS13753 (A0A7R9C4Z9)
